# Starch and sucrose metabolism - Kocuria flava
KEGG pathway kfv00500
Organism: Kocuria flava (Prokaryotes > Bacteria > Actinomycetota > Kocuria)
The steps and any description are KEGG's general ones. This genome's genes are matched to them by orthology.
Class: Metabolism > Carbohydrate metabolism

[Glycogen degradation, glycogen => glucose-6P (module M00855, complete in this genome)]
(1) Starch => D-Glucose 1-phosphate. Starch + Orthophosphate <=> Amylose + D-Glucose 1-phosphate (R02111, EC 2.4.1.1). Catalysed by glycogen phosphorylase: AS188_06385; 4-alpha-glucanotransferase: AS188_15625; glycogen debranching enzyme: AS188_06380.
(2) D-Glucose 1-phosphate <=> D-Glucose 6-phosphate (R08639, EC 5.4.2.2). Catalysed by phosphoglucomutase: AS188_05885.

[Trehalose biosynthesis, D-glucose-1P => trehalose (module M00565, partly present)]
(1) D-Glucose 1-phosphate => ADP-glucose. ATP + D-Glucose 1-phosphate <=> Diphosphate + ADP-glucose (R00948, EC 2.7.7.27). Catalysed by glucose-1-phosphate adenylyltransferase: AS188_09990, AS188_12945, AS188_16050.
(2) ADP-glucose => Amylose. Reaction R02421. No gene is listed for this step.
(3) Amylose <=> Starch (R02110, EC 2.4.1.18). Catalysed by 1,4-alpha-glucan branching enzyme: AS188_06400.
(4) Starch => Maltodextrin. Starch + n H2O <=> (n+1) Maltodextrin (R11261, EC 3.2.1.68). Catalysed by isoamylase: AS188_13835, AS188_15690, AS188_16210.
(5) Maltodextrin <=> 1-alpha-D-[(1->4)-alpha-D-Glucosyl](n-1)-alpha-D-glucopyranoside (R01824, EC 5.4.99.15). Catalysed by (1->4)-alpha-D-glucan 1-alpha-D-glucosylmutase: AS188_13830.
(6) 1-alpha-D-[(1->4)-alpha-D-Glucosyl](n-1)-alpha-D-glucopyranoside => alpha,alpha-Trehalose. 1-alpha-D-[(1->4)-alpha-D-Glucosyl](n-1)-alpha-D-glucopyranoside + H2O <=> alpha,alpha-Trehalose + Maltodextrin (R11256, EC 3.2.1.141). Catalysed by maltooligosyltrehalose trehalohydrolase: AS188_13825.

[Further reactions]
D-Glucose 1-phosphate => UDP-glucose. UTP + D-Glucose 1-phosphate <=> Diphosphate + UDP-glucose (R00289, EC 2.7.7.9). Catalysed by UTP--glucose-1-phosphate uridylyltransferase: AS188_13670.
D-Glucose 6-phosphate <=> D-Fructose 6-phosphate (R00771, EC 5.3.1.9). Catalysed by glucose-6-phosphate isomerase: AS188_09660.
UDP-glucose + D-Glucose 6-phosphate => alpha,alpha'-Trehalose 6-phosphate. UDP-glucose + alpha-D-Glucose 6-phosphate <=> UDP + alpha,alpha'-Trehalose 6-phosphate (R02737, EC 2.4.1.15). Catalysed by trehalose 6-phosphate synthase: AS188_06460.
alpha,alpha'-Trehalose 6-phosphate => alpha,alpha-Trehalose. alpha,alpha'-Trehalose 6-phosphate + H2O <=> alpha,alpha-Trehalose + Orthophosphate (R02778, EC 3.1.3.12). Catalysed by trehalose 6-phosphate phosphatase: AS188_06455.
D-Glucose 1-phosphate + ADP-glucose => alpha-Maltose 1-phosphate. ADP-glucose + D-Glucose 1-phosphate <=> ADP + alpha-Maltose 1-phosphate (R11530, EC 2.4.1.342). Catalysed by alpha-maltose-1-phosphate synthase: AS188_09995.
alpha-Maltose 1-phosphate => Amylose. alpha-Maltose 1-phosphate + Amylose(n) <=> Orthophosphate + Amylose(n+2) (R09994, EC 2.4.99.16). Catalysed by starch synthase (maltosyl-transferring): AS188_06390.
Starch <=> Dextrin + Maltose (R02112, EC 3.2.1.1). Catalysed by maltose alpha-D-glucosyltransferase / alpha-amylase: AS188_06395.
Maltose => D-Glucose. Maltose + H2O <=> 2 D-Glucose (R00028, EC 3.2.1.20). Catalysed by alpha-glucosidase: AS188_01455, AS188_10400.
Maltose <=> alpha,alpha-Trehalose (R01557, EC 5.4.99.16). Catalysed by maltose alpha-D-glucosyltransferase / alpha-amylase: AS188_06395.
Maltose => D-Glucose + Amylose. Amylose + n D-Glucose <=> n Maltose (R05196, EC 2.4.1.25). Catalysed by 4-alpha-glucanotransferase: AS188_15625.
Dextrin => D-Glucose. Dextrin + H2O <=> D-Glucose + Dextrin (R01791, EC 3.2.1.10). Catalysed by oligo-1,6-glucosidase: AS188_14710.
Maltodextrin => Maltose. Maltodextrin + H2O <=> Maltose (R11262, EC 3.2.1.1). Catalysed by maltose alpha-D-glucosyltransferase / alpha-amylase: AS188_06395.
Sucrose => D-Glucose + D-Fructose. Sucrose + H2O <=> D-Fructose + D-Glucose (R00801, EC 3.2.1.10, 3.2.1.20). Catalysed by oligo-1,6-glucosidase: AS188_14710; alpha-glucosidase: AS188_01455, AS188_10400.
D-Fructose => D-Fructose 6-phosphate. ATP + D-Fructose <=> ADP + D-Fructose 6-phosphate (R00760, EC 2.7.1.4). Catalysed by fructokinase: AS188_04535, AS188_05785.
Sucrose => D-Fructose + Amylose. Sucrose + Amylose <=> D-Fructose + Amylose (R01823, EC 2.4.1.4). Catalysed by amylosucrase: AS188_02605.
Isomaltose => D-Glucose. Isomaltose + H2O <=> alpha-D-Glucose + D-Glucose (R01718, EC 3.2.1.10). Catalysed by oligo-1,6-glucosidase: AS188_14710.

[Modules complete in this genome]
Glycogen degradation, glycogen => glucose-6P (M00855)
